POLR1A: predicted functional interactions
Reactome functional interaction network. Organism: Homo sapiens.

POLR1A has a predicted functional interaction (classifier score) with INO80 (0.94), NOP58 (0.91), POLR2A (0.92), POLR2C (0.92), POLR2G (0.92), POLR2I (0.95), POLR2J (0.95), POLR3A (0.88), POLR3B (0.97), POLR3C (0.89), POLR3K (0.92), SSRP1 (0.90), SUPT16H (0.89).